Coenzyme metabolism > chlorophyll metabolism > chlorophyll catabolism > chlorophyll b reductase complex > component NYC1
Allium sativum, MapMan bin assignment (PLAZA 5.0)

Identifier: 7.13.2.4.1
Parent bin: Coenzyme metabolism > chlorophyll metabolism > chlorophyll catabolism > chlorophyll b reductase complex

Genes assigned to this bin (1):
- Asa6G05988
